# Efferocytosis - Castor canadensis (American beaver)
KEGG pathway ccan04148
Organism: Castor canadensis (American beaver) (Eukaryotes > Animals > Mammals > Rodents)
Derived from the reference map by orthology, which does not show that the pathway is active here.
Class: Cellular Processes > Transport and catabolism

## Interactions and regulation (reference wiring, genes placed by orthology)
Key: -> activation, -| inhibition, => induced expression, =| repressed expression, --- binding, -+- dissociation, ..> indirect effect, -/- lost interaction, ... state change.
Casp3/109678444 [CASP3] -> Xkr9 group (Xkr9, Xkr7, Xkr6, Xkr4)
Casp3/109678444 [CASP3] -| Atp8a1 group (Atp8a1, Atp11c, Atp11a, Atp11b, 109685508 [DRS2], 109690003 [ATP11])
Xkr9 group --- Bsg
Xkr9 group ... Phosphatidylserine
Phosphatidylserine --- Mfge8; Gas6; Pros1; Adgrb1; Timd4/Havcr1/Havcr2; Ager; Stab1/Stab2
Mfge8 --- Itgav
Itgav --- Itgb3/Itgb5
Itgb3/Itgb5 --- Ptk2
Ptk2 phosphorylates Bcar1
Bcar1 --- Crk/Crkl
Crk/Crkl -> Dock1/109688773 [DOCK1] (binding/association)
Dock1/109688773 [DOCK1] -> Rac1
Rac1 -> Abca1
Gas6 --- Mertk; Axl; Tyro3
Mertk -> Mapk3/Mapk1 (indirect effect)
Mapk3/Mapk1 => Ptgs2; Atp2a2 group (Atp2a2, Atp2a1, Atp2a3, 109681722 [ATP2A]) (indirect effect)
Ptgs2 -> Prostaglandin E2 (indirect effect)
Prostaglandin E2 -> Ptger2/Ptger4
Ptger2/Ptger4 -> Creb1 (indirect effect)
Creb1 => Tgfb1
Atp2a2 group -| Camk2d group (Camk2d, Camk2b, Camk2a, Camk2g) (indirect effect)
Camk2d group phosphorylates Mapk14 group (Mapk14, Mapk13, Mapk11, Mapk12)
Mapk14 group phosphorylates Mapkapk2
Mapkapk2 ... Alox5 (phosphorylation)
Axl --- Elmo1/109682954 [ELMO1]
Elmo1/109682954 [ELMO1] --- Dock1/109688773 [DOCK1]
Tyro3 --- Elmo1/109682954 [ELMO1]
Pros1 --- Mertk; Tyro3
Adgrb1 --- Elmo1/109682954 [ELMO1]
Timd4/Havcr1/Havcr2 -> Rac1
Ager --- Rac1
Stab1/Stab2 --- 109677726 [GULP1]
109677726 [GULP1] -> Rac1
Atp8a1 group --- Cdc50b/Cdc50a/109682404 [TMEM30]
Atp8a1 group ... Phosphatidylserine
ATP --- P2ry2/P2ry6/P2ry12
UTP --- P2ry2/P2ry6/P2ry12
Sphingosine 1-phosphate --- S1pr1
S1pr1 -> Nfatc2 group (Nfatc2, Nfatc1, Nfatc3, Nfatc4)
Nfatc2 group => Hif1a/Arnt
Cx3cl1 --- Cx3cr1
Cx3cr1 => Mertk (indirect effect)
Thbs1 --- Cd36
Cd36 -> Map2k1/Map2k2 (indirect effect)
Map2k1/Map2k2 phosphorylates Mapk3/Mapk1
Ano6 group (Ano6, Ano3, Ano5, Ano7, Ano9) ... Phosphatidylserine
Calr/109684269 [CALR] --- Lrp1
Lrp1 --- 109677726 [GULP1]
Cd47 --- Sirpa group (Sirpa, 109694368 [SIRPA_B1_G], 109700535 [SIRPA_B1_G], 109700537 [SIRPA_B1_G])
Sirpa group -> Ptpn6; Ptpn11; Pecam1
Pecam1 -> Ptpn6
Pecam1 --- Pecam1
Epor -> Jak2
Jak2 phosphorylates Mapk3/Mapk1
Mapk3/Mapk1 -> Cebpb
Cebpb => Pparg
Pparg --- Rxra
Pparg => Mertk; Gas6; Mfge8; Cd36
Adam17/Adam10/Adam9 -| Mertk
Megf11 --- 109677726 [GULP1]
Scarf1 --- 109677726 [GULP1]
Rab5a group (Rab5a, Rab5b, Rab5c, 109703335 [RAB5A]) --- Tgfbrap1 group (Tgfbrap1, Vps8, Vps11, Vps16, Vps18, Vps33a, 109678394 [VPS8])
S-Adenosyl-L-methionine -> Dnmt3a
Dnmt3a -| Dusp4 group (Dusp4, Dusp5, Dusp16, Dusp7, Dusp8, Dusp2) (indirect effect)
Dusp4 group -| Mapk3/Mapk1
NAD+ -> Sirt1
Slc66a1 ... L-Arginine
Vps11 group (Vps11, Vps16, Vps18, Vps33a, Vps39, Vps41) --- Rab7a/Rab7b
Lipa -> Nr1h3/Nr1h2; Ppard/Pparg
Nr1h3/Nr1h2 => Alox15; Abca1; Tgfb1
Pla2g15 -> Ppard/Pparg

## Genes
Uqcrfs1 (109693090): cytochrome b-c1 complex subunit Rieske, mitochondrial [K00411; EC 7.1.1.8]
Alox15 (109697448): LOW QUALITY PROTEIN: arachidonate 15-lipoxygenase [K00460; EC 1.13.11.33]
Alox5 (109700324): arachidonate 5-lipoxygenase isoform X1 [K00461; EC 1.13.11.34]
Lipa (109694733): lysosomal acid lipase/cholesteryl ester hydrolase [K01052; EC 3.1.1.13]
Casp1 (109694935): caspase-1 isoform X1 [K01370; EC 3.4.22.36]
Arg2 (109694517): arginase-2, mitochondrial [K01476; EC 3.5.3.1]
Arg1 (109701361): arginase-1 [K01476; EC 3.5.3.1]
109685956: antizyme inhibitor 2-like [K01581; EC 4.1.1.17]
Odc1 (109691695): ornithine decarboxylase [K01581; EC 4.1.1.17]
109678444: caspase-3 [K02187; EC 3.4.22.56]
Casp3 (109678454): caspase-3-like [K02187; EC 3.4.22.56]
109678254: LOW QUALITY PROTEIN: pannexin-1-like [K03443]
Pros1 (109699126): protein S [K03908]
Cx3cr1 (109695738): CX3C chemokine receptor 1 [K04192]
Ptger2 (109683947): prostaglandin E2 receptor EP2 subtype [K04259]
Ptger4 (109695663): prostaglandin E2 receptor EP4 subtype [K04261]
P2ry2 (109686549): LOW QUALITY PROTEIN: P2Y purinoceptor 2-like [K04269]
P2ry2 (109694628): P2Y purinoceptor 2 [K04269]
P2ry6 (109694635): P2Y purinoceptor 6 [K04272]
S1pr1 (109698073): sphingosine 1-phosphate receptor 1 [K04288]
P2ry12 (109699220): P2Y purinoceptor 12 [K04298]
Map2k1 (109687824): dual specificity mitogen-activated protein kinase kinase 1 isoform X1 [K04368; EC 2.7.12.2]
Map2k2 (109687808): dual specificity mitogen-activated protein kinase kinase 2 isoform X1 [K04369; EC 2.7.12.2]
Mapk3 (109683259): mitogen-activated protein kinase 3 [K04371; EC 2.7.11.24]
Mapk1 (109684381): mitogen-activated protein kinase 1 isoform X1 [K04371; EC 2.7.11.24]
Rac1 (109692922): ras-related C3 botulinum toxin substrate 1 [K04392]
Casp7 (109688558): caspase-7 [K04397; EC 3.4.22.60]
Crk (109682600): adapter molecule crk isoform X1 [K04438]
Crkl (109684371): crk-like protein isoform X1 [K04438]
Mapk14 (109689849): mitogen-activated protein kinase 14 isoform X1 [K04441; EC 2.7.11.24]
Mapk13 (109689865): mitogen-activated protein kinase 13 [K04441; EC 2.7.11.24]
Mapk11 (109697389): mitogen-activated protein kinase 11 isoform X1 [K04441; EC 2.7.11.24]
Mapk12 (109697648): mitogen-activated protein kinase 12 [K04441; EC 2.7.11.24]
Mapkapk2 (109688375): MAP kinase-activated protein kinase 2 isoform X1 [K04443; EC 2.7.11.1]
Nfatc1 (109686431): nuclear factor of activated T-cells, cytoplasmic 1 isoform X1 [K04446]
Jak2 (109692635): tyrosine-protein kinase JAK2 isoform X1 [K04447; EC 2.7.10.2]
Dusp4 (109676463): dual specificity protein phosphatase 4 [K04459; EC 3.1.3.16, 3.1.3.48]
Dusp5 (109677688): dual specificity protein phosphatase 5 [K04459; EC 3.1.3.16, 3.1.3.48]
Dusp16 (109684643): dual specificity protein phosphatase 16 [K04459; EC 3.1.3.16, 3.1.3.48]
Dusp7 (109685355): dual specificity protein phosphatase 7 [K04459; EC 3.1.3.16, 3.1.3.48]
Dusp8 (109689766): dual specificity protein phosphatase 8 isoform X1 [K04459; EC 3.1.3.16, 3.1.3.48]
Dusp2 (109695218): dual specificity protein phosphatase 2 [K04459; EC 3.1.3.16, 3.1.3.48]
Ppard (109689857): peroxisome proliferator-activated receptor delta [K04504]
Camk2d (109685908): calcium\/calmodulin-dependent protein kinase type II subunit delta isoform X1 [K04515; EC 2.7.11.17]
Camk2b (109685909): calcium\/calmodulin-dependent protein kinase type II subunit beta isoform X1 [K04515; EC 2.7.11.17]
Camk2a (109690704): calcium/calmodulin-dependent protein kinase type II subunit alpha isoform X1 [K04515; EC 2.7.11.17]
Camk2g (109696394): calcium\/calmodulin-dependent protein kinase type II subunit gamma isoform X1 [K04515; EC 2.7.11.17]
Lrp1 (109686108): LOW QUALITY PROTEIN: prolow-density lipoprotein receptor-related protein 1 [K04550]
Adgrb1 (109681834): brain-specific angiogenesis inhibitor 1 [K04596]
Sphk2 (109682695): sphingosine kinase 2 [K04718; EC 2.7.1.91]
Sphk1 (109685588): sphingosine kinase 1 isoform X1 [K04718; EC 2.7.1.91]
Epor (109692570): erythropoietin receptor [K05079]
Axl (109685628): tyrosine-protein kinase receptor UFO isoform X1 [K05115; EC 2.7.10.1]
Tyro3 (109693127): tyrosine-protein kinase receptor TYRO3 [K05116; EC 2.7.10.1]
Mertk (109688692): tyrosine-protein kinase Mer [K05117; EC 2.7.10.1]
Il10 (109688365): interleukin-10 [K05443]
Gas6 (109686919): growth arrest-specific 6 [K05464]
Cx3cl1 (109686974): fractalkine [K05508]
Abca1 (109691834): ATP-binding cassette sub-family A member 1 [K05641]
Ptpn6 (109682813): tyrosine-protein phosphatase non-receptor type 6 isoform X1 [K05697; EC 3.1.3.48]
Ptk2 (109681968): focal adhesion kinase 1 isoform X1 [K05725; EC 2.7.10.2]
Bcar1 (109684025): breast cancer anti-estrogen resistance 1 [K05726]
109681722: sarcoplasmic\/endoplasmic reticulum calcium ATPase 2-like [K05853; EC 7.2.2.10]
Atp2a2 (109681743): sarcoplasmic/endoplasmic reticulum calcium ATPase 2 [K05853; EC 7.2.2.10]
Atp2a1 (109683479): LOW QUALITY PROTEIN: sarcoplasmic/endoplasmic reticulum calcium ATPase 1 [K05853; EC 7.2.2.10]
Atp2a3 (109694320): sarcoplasmic/endoplasmic reticulum calcium ATPase 3 isoform X1 [K05853; EC 7.2.2.10]
Creb1 (109691946): cyclic AMP-responsive element-binding protein 1 isoform X1 [K05870]
Adam17 (109695934): disintegrin and metalloproteinase domain-containing protein 17 isoform X1 [K06059; EC 3.4.24.86]
Pla2g15 (109697456): group XV phospholipase A2 [K06129; EC 3.1.1.5]
Cd36 (109695870): platelet glycoprotein 4 [K06259]
Cd47 (109691157): leukocyte surface antigen CD47 isoform X1 [K06266]
Cd24 (109690625): signal transducer CD24 [K06469]
Pecam1 (109695639): platelet endothelial cell adhesion molecule [K06471]
Itgav (109686646): LOW QUALITY PROTEIN: integrin alpha-V [K06487]
Itgb3 (109696588): integrin beta-3 isoform X1 [K06493]
Bsg (109686130): basigin [K06535]
Sirpa (109692903): LOW QUALITY PROTEIN: tyrosine-protein phosphatase non-receptor type substrate 1 [K06551]
109694368: signal-regulatory protein beta-1-like [K06551]
109700535: signal-regulatory protein beta-1-like isoform X1 [K06551]
109700537: LOW QUALITY PROTEIN: signal-regulatory protein beta-1-like [K06551]
Itgb5 (109698685): LOW QUALITY PROTEIN: integrin beta-5-like [K06588]
Adam10 (109689747): disintegrin and metalloproteinase domain-containing protein 10 [K06704; EC 3.4.24.81]
Adam9 (109686871): disintegrin and metalloproteinase domain-containing protein 9 [K06834; EC 3.4.24.-]
Ptpn11 (109696291): tyrosine-protein phosphatase non-receptor type 11 isoform X1 [K07293; EC 3.1.3.48]
Slc2a1 (109674851): solute carrier family 2, facilitated glucose transporter member 1 [K07299]
Rab14 (109701407): ras-related protein Rab-14-like isoform X1 [K07881]
Rab14 (109701429): ras-related protein Rab-14 [K07881]
Rab5a (109692646): ras-related protein Rab-5A [K07887]
109703335: ras-related protein Rab-5A-like [K07887]
Rab5b (109698573): ras-related protein Rab-5B [K07888]
Rab5c (109695774): ras-related protein Rab-5C [K07889]
Rab7a (109696482): ras-related protein Rab-7a [K07897; EC 3.6.5.2]
Rab7b (109697223): ras-related protein Rab-7b [K07898]
Rab17 (109702134): ras-related protein Rab-17 [K07909]
Calr (109681282): calreticulin [K08057]
109684269: calreticulin [K08057]
Slc16a1 (109681718): monocarboxylate transporter 1 [K08179]
109681719: LOW QUALITY PROTEIN: monocarboxylate transporter 1-like [K08179]
109684438: monocarboxylate transporter 1-like [K08179]
Hif1a (109682911): hypoxia-inducible factor 1-alpha isoform X1 [K08268]
Gpr132 (109691815): probable G-protein coupled receptor 132 isoform X1 [K08426]
Rxra (109695052): retinoid X receptor alpha [K08524]
Pparg (109694945): peroxisome proliferator-activated receptor gamma isoform X1 [K08530]
Nr1h2 (109683925): liver X receptor beta [K08535]
Nr1h3 (109696188): liver X receptor alpha [K08536]
Cpt1a (109700002): carnitine O-palmitoyltransferase 1, liver isoform [K08765; EC 2.3.1.21]
Arnt (109681203): aryl hydrocarbon receptor nuclear translocator isoform X1 [K09097]
Cebpb (109692610): CCAAT/enhancer-binding protein beta [K10048]
Ch25h (109694732): cholesterol 25-hydroxylase [K10223; EC 1.14.99.38]
Sirt1 (109681555): NAD-dependent protein deacetylase sirtuin-1 [K11411; EC 2.3.1.286]
Ptgs2 (109685138): prostaglandin G/H synthase 2 [K11987; EC 1.14.99.1]
Elmo1 (109682952): engulfment and cell motility protein 1 [K12366]
109682954: engulfment and cell motility protein 1 [K12366]
Sgk1 (109697937): serine/threonine-protein kinase Sgk1 isoform X1 [K13302; EC 2.7.11.1]
Tgfb1 (109685632): transforming growth factor beta-1 [K13375]
109688773: dedicator of cytokinesis protein 1-like [K13708]
Dock1 (109688780): dedicator of cytokinesis protein 1 [K13708]
109685508: LOW QUALITY PROTEIN: phospholipid-transporting ATPase IB-like [K14802; EC 7.6.2.1]
Atp8a1 (109690312): phospholipid-transporting ATPase IA isoform X1 [K14802; EC 7.6.2.1]
Pla2g6 (109692765): 85/88 kDa calcium-independent phospholipase A2 isoform X1 [K16343; EC 3.1.1.4]
Thbs1 (109700113): thrombospondin-1 [K16857]
Mfge8 (109687552): lactadherin [K17253]
Nfatc2 (109693688): nuclear factor of activated T-cells, cytoplasmic 2 [K17332]
Nfatc3 (109691260): nuclear factor of activated T-cells, cytoplasmic 3 isoform X1 [K17333]
Nfatc4 (109685839): nuclear factor of activated T-cells, cytoplasmic 4 isoform X1 [K17334]
Dnmt3a (109685692): DNA (cytosine-5)-methyltransferase 3A isoform X1 [K17398; EC 2.1.1.37]
Stab2 (109677049): LOW QUALITY PROTEIN: stabilin-2-like [K19013]
Stab1 (109698375): stabilin-1 isoform X1 [K19020]
Ano5 (109699783): anoctamin-5 [K19480]
Ano3 (109679394): LOW QUALITY PROTEIN: anoctamin-3-like [K19498]
Ano6 (109684754): anoctamin-6 [K19500]
Ano7 (109698706): anoctamin-7 [K19501]
Ano9 (109697998): LOW QUALITY PROTEIN: anoctamin-9 [K19503]
Cpt1b (109697469): carnitine O-palmitoyltransferase 1, muscle isoform isoform X1 [K19523; EC 2.3.1.21]
Cpt1c (109683908): carnitine O-palmitoyltransferase 1, brain isoform [K19524; EC 2.3.1.21]
Ager (109690410): advanced glycosylation end product-specific receptor isoform X1 [K19722]
Tgfbrap1 (109696580): transforming growth factor-beta receptor-associated protein 1 [K20177]
Vps8 (109678382): vacuolar protein sorting-associated protein 8 homolog [K20178]
109678394: vacuolar protein sorting-associated protein 8 homolog isoform X1 [K20178]
Vps11 (109693344): vacuolar protein sorting-associated protein 11 homolog isoform X1 [K20179]
Vps16 (109692897): vacuolar protein sorting-associated protein 16 homolog isoform X1 [K20180]
Vps18 (109694301): vacuolar protein sorting-associated protein 18 homolog [K20181]
Vps33a (109684609): LOW QUALITY PROTEIN: vacuolar protein sorting-associated protein 33A [K20182]
Vps39 (109682659): vam6/Vps39-like protein isoform X1 [K20183]
Vps41 (109701303): vacuolar protein sorting-associated protein 41 homolog [K20184]
Havcr1 (109679286): hepatitis A virus cellular receptor 1 homolog [K20413]
Havcr2 (109699920): hepatitis A virus cellular receptor 2 [K20414]
109677726: PTB domain-containing engulfment adapter protein 1-like [K23285]
Slc66a1 (109687477): lysosomal amino acid transporter 1 homolog isoform X1 [K23678]
Megf11 (109697104): multiple epidermal growth factor-like domains protein 11 isoform X1 [K24068]
Scarf1 (109690026): LOW QUALITY PROTEIN: scavenger receptor class F member 1 [K24318]
Xkr7 (109691797): XK-related protein 4/6/7 [K26811]
Xkr6 (109700316): XK-related protein 4/6/7 [K26811]
Xkr4 (109702869): XK-related protein 4/6/7 [K26811]
Xkr9 (109688261): XK-related protein 9 [K26814]
Atp11c (109684884): phospholipid-transporting ATPase IG [K26934; EC 7.6.2.1]
Atp11a (109686466): LOW QUALITY PROTEIN: probable phospholipid-transporting ATPase IH [K26934; EC 7.6.2.1]
Atp11b (109689996): probable phospholipid-transporting ATPase IF [K26934; EC 7.6.2.1]
109690003: probable phospholipid-transporting ATPase IF isoform X1 [K26934; EC 7.6.2.1]
Cdc50b (109679652): cell cycle control protein 50 [K26935]
109682404: cell cycle control protein 50 [K26935]
Cdc50a (109688744): cell cycle control protein 50 [K26935]
Timd4 (109679285): T-cell immunoglobulin and mucin domain-containing protein 4 [K26936]
